Pyruvate fermentation in Chelonobacter oris

Class: Fermentation. Proteins placed by automatic annotation (unreviewed entries).

Sub-pathway: formate from pyruvate
Step 1 of 1: formate C-acetyltransferase (EC 2.3.1.54). Genes: OA57_09160 (A0A0A3AKE8)
  formate + acetyl-CoA = pyruvate + CoA [RHEA:11844]
